# Cobalamin transport and metabolism - Octadecabacter antarcticus
KEGG pathway oat04980
Organism: Octadecabacter antarcticus (Prokaryotes > Bacteria > Alphaproteobacteria > Octadecabacter)
The steps and any description are KEGG's general ones. This genome's genes are matched to them by orthology.
Class: Organismal Systems > Digestive system

[Interactions and regulation (reference wiring, genes placed by orthology)]
OAN307_c03230 [MMAB] activates Cob(II)alamin by binding.
Cobamide coenzyme activates mutB1.
Cobamide coenzyme binds OAN307_c37230 [MMAA].
OAN307_c37230 [MMAA] binds mutB1.

[Genes]
OAN307_c03230: cob[I]yrinic acid a,c-diamide adenosyltransferase [K00798; EC 2.5.1.17]
OAN307_c37230: LAO/AO transport system ATPase [K07588; EC 3.6.5.-]
mutB1 (OAN307_c11500): methylmalonyl-CoA mutase 1 large subunit MutB [K01847; EC 5.4.99.2]
OAN307_c23840: pterin-bining domain containing protein [K00548; EC 2.1.1.13]
OAN307_c33560: putative methionine synthase [B12 dependent] subunit 1 [K00548; EC 2.1.1.13]
